Organism: Algoriphagus formosus. Proteins placed by automatic annotation (unreviewed entries).

Sub-pathway: L-valine from pyruvate
Step 1 of 4: acetolactate synthase (EC 2.2.1.6). Genes: ilvN (E1898_06055, A0A4R5V542), ilvB (E1898_06060, A0A4R5V588)
  2 pyruvate + H(+) = (2S)-2-acetolactate + CO2 [RHEA:25249]
Step 3 of 4: dihydroxy-acid dehydratase (EC 4.2.1.9). Genes: ilvD (E1898_06065, A0A4V3ARH5)
  (2R)-2,3-dihydroxy-3-methylbutanoate = 3-methyl-2-oxobutanoate + H2O [RHEA:24809]
  (2R,3R)-2,3-dihydroxy-3-methylpentanoate = (S)-3-methyl-2-oxopentanoate + H2O [RHEA:27694]
Step 4 of 4: branched-chain-amino-acid transaminase (EC 2.6.1.42). Genes: E1898_14070 (A0A4R5UU70)
  L-valine + 2-oxoglutarate = 3-methyl-2-oxobutanoate + L-glutamate [RHEA:24813]
  L-leucine + 2-oxoglutarate = 4-methyl-2-oxopentanoate + L-glutamate [RHEA:18321]
  L-isoleucine + 2-oxoglutarate = (S)-3-methyl-2-oxopentanoate + L-glutamate [RHEA:24801]

Not placed at a step:
Other members. Genes: ilvC (E1898_06050, A0A4R5V4Y5)

Pathway: L-valine biosynthesis (amino-acid biosynthesis) in Algoriphagus formosus.
